A KEGG organism pathway
Organism: Pandoraea pulmonicola (Prokaryotes > Bacteria > Betaproteobacteria > Pandoraea)
Genes are placed on KEGG's reference pathway by orthology. The organism may not use every step.

Genes
RO07_07910: flagellar hook-basal body complex protein FliE [K02408]
RO07_13300: flagellar hook-basal body protein FliE [K02408]
RO07_14430: hypothetical protein [K02408]
RO07_07915: flagellar M-ring protein FliF [K02409]
RO07_13305: flagellar M-ring protein FliF [K02409]
RO07_14260: flagellar M-ring protein FliF [K02409]
RO07_07920: flagellar motor switch protein FliG [K02410]
RO07_13310: flagellar motor switch protein FliG [K02410]
RO07_14265: hypothetical protein [K02410]
RO07_07925: hypothetical protein [K02411]
RO07_14270: hypothetical protein [K02411]
RO07_13315: hypothetical protein [K02411]
RO07_07930: flagellar protein export ATPase FliI [K02412; EC 7.4.2.8]
fliI (RO07_13320): flagellum-specific ATP synthase FliI [K02412; EC 7.4.2.8]
fliI (RO07_14275): flagellum-specific ATP synthase FliI [K02412; EC 7.4.2.8]
RO07_07935: flagellar export protein FliJ [K02413]
RO07_14300: hypothetical protein [K02414]
RO07_07940: hypothetical protein [K02414]
RO07_25200: hypothetical protein [K02414]
RO07_07945: flagellar basal body-associated protein FliL [K02415]
RO07_07950: flagellar motor switch protein FliM [K02416]
RO07_14425: hypothetical protein [K02416]
RO07_13295: hypothetical protein [K02416]
RO07_07955: flagellar motor switch protein FliN [K02417]
RO07_13290: flagellar motor switch protein FliN [K02417]
RO07_14420: hypothetical protein [K02417]
RO07_07960: flagellar biosynthetic protein FliO [K02418]
RO07_07965: flagellar biosynthetic protein FliP [K02419]
RO07_13285: flagellar biosynthetic protein FliP [K02419]
RO07_14415: flagellar biosynthesis protein flip [K02419]
RO07_07970: EscS/YscS/HrcS family type III secretion system export apparatus protein [K02420]
RO07_13280: flagellar biosynthetic protein FliQ [K02420]
RO07_14410: flagellar biosynthetic protein FliQ [K02420]
RO07_07975: flagellar biosynthetic protein FliR [K02421]
RO07_13275: flagellar biosynthetic protein FliR [K02421]
RO07_14405: flagellar biosynthetic protein FliR [K02421]
RO07_08070: flagellar biosynthesis protein FlhA [K02400]
RO07_13265: flagellar biosynthesis protein FlhA [K02400]
RO07_14395: flagellar biosynthesis protein FlhA [K02400]
RO07_08075: flagellar biosynthesis protein FlhB [K02401]
RO07_13270: flagellar biosynthesis protein FlhB [K02401]
RO07_14400: flagellar biosynthesis protein FlhB [K02401]
RO07_08035: flagella basal body P-ring formation protein FlgA [K02386]
RO07_13375: flagella basal body P-ring formation protein FlgA [K02386]
RO07_08030: flagellar basal body rod protein FlgB [K02387]
RO07_13380: flagellar basal-body rod protein FlgB [K02387]
RO07_14330: flagellar basal-body rod protein FlgB [K02387]
RO07_08025: flagellar basal body rod protein FlgC [K02388]
RO07_13385: flagellar basal body rod protein FlgC [K02388]
RO07_14335: flagellar basal body rod protein FlgC [K02388]
flgD (RO07_08020): flagellar basal body rod modification protein [K02389]
RO07_13390: hypothetical protein [K02389]
RO07_25235: hypothetical protein [K02389]
RO07_08015: flagellar hook protein FlgE [K02390]
RO07_13395: flagellar biosynthesis protein FlgE [K02390]
RO07_14345: hypothetical protein [K02390]
flgF (RO07_08010): flagellar biosynthesis protein FlgF [K02391]
RO07_13400: flagellar biosynthesis protein FlgF [K02391]
RO07_14350: hypothetical protein [K02391]
RO07_08005: flagellar basal-body rod protein FlgG [K02392]
RO07_13405: flagellar basal-body rod protein FlgG [K02392]
RO07_14355: flagellar basal-body rod protein FlgG [K02392]
RO07_07815: hypothetical protein [K02393]
RO07_08000: flagellar basal body L-ring protein [K02393]
RO07_13410: flagellar basal body L-ring protein [K02393]
RO07_14360: flagellar basal body L-ring protein [K02393]
RO07_07995: flagellar biosynthesis protein FlgI [K02394]
RO07_13415: flagellar biosynthesis protein FlgI [K02394]
RO07_14365: flagellar biosynthesis protein FlgI [K02394]
RO07_07990: flagellar rod assembly protein/muramidase FlgJ [K02395]
RO07_14370: hypothetical protein [K02395]
RO07_13370: flagellar rod assembly protein/muramidase FlgJ [K02395]
RO07_13420: hypothetical protein [K02395]
RO07_07985: flagellar hook-associated protein FlgK [K02396]
RO07_13425: flagellar hook-associated protein FlgK [K02396]
RO07_14375: hypothetical protein [K02396]
RO07_07980: flagellar hook-associated protein 3 [K02397]
RO07_13430: hypothetical protein [K02397]
RO07_07875: hypothetical protein [K02406]
RO07_13240: hypothetical protein [K02406]
RO07_14390: hypothetical protein [K02406]
RO07_07880: hypothetical protein [K02407]
RO07_13330: hypothetical protein [K02407]
RO07_14285: hypothetical protein [K02407]
RO07_07885: flagellar export chaperone FliS [K02422]
RO07_13335: flagellar export chaperone FliS [K02422]
RO07_14290: flagellar export chaperone FliS [K02422]
RO07_07890: hypothetical protein [K02423]
RO07_08140: flagellar motor stator protein MotA [K02556]
RO07_13250: flagellar motor stator protein MotA [K02556]
RO07_14310: hypothetical protein [K02556]
motB (RO07_08135): flagellar motor protein MotB [K02557]
RO07_13255: histidine kinase [K02557]
RO07_14315: hypothetical protein [K02557]
RO07_08040: flagellar biosynthesis anti-sigma factor FlgM [K02398]
RO07_13360: hypothetical protein [K02398]
RO07_14320: flagellar biosynthesis anti-sigma factor FlgM [K02398]
RO07_08045: hypothetical protein [K02399]
RO07_13365: hypothetical protein [K02399]
RO07_21405: cysteine ABC transporter substrate-binding protein [K02424]
RO07_18815: cysteine ABC transporter substrate-binding protein [K02424]
RO07_24500: RNA polymerase sigma factor RpoD [K03086]
RO07_08150: flagellar transcriptional activator FlhD [K02403]
RO07_08145: transcriptional regulator FlhC [K02402]
RO07_11220: RNA polymerase factor sigma-54 [K03092]
RO07_08055: RNA polymerase sigma factor FliA [K02405]
RO07_13355: RNA polymerase sigma factor FliA [K02405]
RO07_14305: hypothetical protein [K02405]

Name of this pathway: Flagellar assembly - Pandoraea pulmonicola
KEGG pathway ppul02040
Class: Cellular Processes > Cell motility
